L-lysine biosynthesis via DAP pathway in Allostreptomyces psammosilenae

Class: Amino-acid biosynthesis. Proteins placed by automatic annotation (unreviewed entries).

Sub-pathway: (S)-tetrahydrodipicolinate from L-aspartate
Step 1 of 4: aspartate kinase (EC 2.7.2.4). Genes: FHU37_002527 (A0A852ZXY4)
  L-aspartate + ATP = 4-phospho-L-aspartate + ADP [RHEA:23776]
Step 2 of 4: aspartate-semialdehyde dehydrogenase (EC 1.2.1.11). Genes: asd (FHU37_001303, A0A852ZSX3)
  L-aspartate 4-semialdehyde + phosphate + NADP(+) = 4-phospho-L-aspartate + NADPH + H(+) [RHEA:24284]
Step 3 of 4: 4-hydroxy-tetrahydrodipicolinate synthase (EC 4.3.3.7). Genes: dapA (FHU37_001711, A0A853A2S8), dapA (FHU37_005499, A0A853A4S3)
  L-aspartate 4-semialdehyde + pyruvate = (2S,4S)-4-hydroxy-2,3,4,5-tetrahydrodipicolinate + H2O + H(+) [RHEA:34171]
Step 4 of 4: 4-hydroxy-tetrahydrodipicolinate reductase (EC 1.17.1.8). Genes: dapB (FHU37_005492, A0A853A1F7)
  (S)-2,3,4,5-tetrahydrodipicolinate + NADP(+) + H2O = (2S,4S)-4-hydroxy-2,3,4,5-tetrahydrodipicolinate + NADPH + H(+) [RHEA:35331]
  (S)-2,3,4,5-tetrahydrodipicolinate + NAD(+) + H2O = (2S,4S)-4-hydroxy-2,3,4,5-tetrahydrodipicolinate + NADH + H(+) [RHEA:35323]

Sub-pathway: LL-2,6-diaminopimelate from (S)-tetrahydrodipicolinate (succinylase route)
Step 1 of 3: 2,3,4,5-tetrahydropyridine-2,6-dicarboxylate N-succinyltransferase (EC 2.3.1.117). Genes: dapD (FHU37_001189, A0A852ZP68)
  (S)-2,3,4,5-tetrahydrodipicolinate + succinyl-CoA + H2O = (S)-2-succinylamino-6-oxoheptanedioate + CoA [RHEA:17325]

Sub-pathway: DL-2,6-diaminopimelate from LL-2,6-diaminopimelate
Step 1 of 1: diaminopimelate epimerase (EC 5.1.1.7). Genes: dapF (FHU37_000033, A0A852ZP98)
  (2S,6S)-2,6-diaminopimelate = meso-2,6-diaminopimelate [RHEA:15393]

Sub-pathway: L-lysine from DL-2,6-diaminopimelate
Step 1 of 1: diaminopimelate decarboxylase (EC 4.1.1.20). Genes: lysA (FHU37_003353, A0A852ZYV1)
  meso-2,6-diaminopimelate + H(+) = L-lysine + CO2 [RHEA:15101]
